Minicystis-rosea (paromita98/RECONSTRUCTION-OF-GENOME-SCALE-METABOLIC-MODEL): methylerythritol phosphate pathway I
Organism: Minicystis rosea
3 reactions and 1 gene.

- Isopentenyldiphosphate <-> DMAPP in the cytosol. Isopentenyl-diphosphate delta3-delta2-isomerase (EC 5.3.3.2), encoded by NZ_CP016211_1_14547627_14548490.
- Pyruvate + H+ + Glyceraldehyde3-phosphate -> CO2 + 1-deoxy-D-xylulose5-phosphate in the cytosol. 1-Deoxy-D-xylulose-5-phosphate pyruvate-lyase (carboxylating) (EC 2.2.1.7, 4.1.3.37), no gene assigned.
- Isopentenyl phosphate <-> DMAP in the cytosol. Isopentenyl phosphate isomerase (EC 5.3.3.2), encoded by NZ_CP016211_1_14547627_14548490.